L-threonine biosynthesis in Nitrosopumilus piranensis

Class: Amino-acid biosynthesis. Proteins placed by automatic annotation (unreviewed entries).

Sub-pathway: L-threonine from L-aspartate
Step 1 of 5: aspartate kinase (EC 2.7.2.4). Genes: NPIRD3C_0205 (A0A0C5BWU0)
  L-aspartate + ATP = 4-phospho-L-aspartate + ADP [RHEA:23776]
Step 4 of 5: homoserine kinase (EC 2.7.1.39). Genes: thrB (NPIRD3C_0302, A0A0C5BX52)
  L-homoserine + ATP = O-phospho-L-homoserine + ADP + H(+) [RHEA:13985]
Step 5 of 5: threonine synthase (EC 4.2.3.1). Genes: NPIRD3C_0081 (A0A0C5BWE7)
  O-phospho-L-homoserine + H2O = L-threonine + phosphate [RHEA:10840]

Not placed at a step:
Other members. Genes: asd (NPIRD3C_0469, A0A0C5BXK5), hom (NPIRD3C_1550, A0A0C5CC39)
